Redox homeostasis > thiol-based redox regulation > thioredoxin reductase activities > NADPH-dependent thioredoxin reductase (NTRC)
Oryza sativa Japonica Group, MapMan bin assignment (MapMan store resource 541)

Identifier: 10.4.1.1
Parent bin: Redox homeostasis > thiol-based redox regulation > thioredoxin reductase activities

Genes assigned to this bin (4):
LOC4330505, LOC4340912, LOC4344159, LOC_Os04g44260
